L-asparagine biosynthesis in Ruminiclostridium herbifermentans

Class: Amino-acid biosynthesis. Proteins placed by automatic annotation (unreviewed entries).

Sub-pathway: L-asparagine from L-aspartate (ammonia route)
Step 1 of 1: aspartate--ammonia ligase (EC 6.3.1.1). Genes: asnA (EHE19_006090, A0A4U7JG33)
  L-aspartate + NH4(+) + ATP = L-asparagine + AMP + diphosphate + H(+) [RHEA:11372]
